Pentose phosphate pathway in Lepeophtheirus salmonis

Class: Carbohydrate degradation. Proteins placed by automatic annotation (unreviewed entries).

Sub-pathway: D-ribose 5-phosphate from D-ribulose 5-phosphate (non-oxidative stage)
Step 1 of 1: ribose-5-phosphate isomerase (EC 5.3.1.6). Genes: LSAA_1184 (A0A7R8CC97)
  aldehydo-D-ribose 5-phosphate = D-ribulose 5-phosphate [RHEA:14657]

Sub-pathway: D-glyceraldehyde 3-phosphate and beta-D-fructose 6-phosphate from D-ribose 5-phosphate and D-xylulose 5-phosphate (non-oxidative stage)
Step 2 of 3: transaldolase (EC 2.2.1.2). Genes: LSAA_13759 (A0A7R8D5J5), inx (LSAA_13759, A0A7R8D844)
  D-sedoheptulose 7-phosphate + D-glyceraldehyde 3-phosphate = D-erythrose 4-phosphate + beta-D-fructose 6-phosphate [RHEA:17053]

Sub-pathway: D-ribulose 5-phosphate from D-glucose 6-phosphate (oxidative stage)
Step 2 of 3: 6-phosphogluconolactonase (EC 3.1.1.31). Genes: 6PGL (C1BTN9), LSAA_3373 (A0A7R8H2F9)
  6-phospho-D-glucono-1,5-lactone + H2O = 6-phospho-D-gluconate + H(+) [RHEA:12556]
Step 3 of 3: phosphogluconate dehydrogenase (NADP(+)-dependent, decarboxylating) (EC 1.1.1.44). Genes: LSAA_6013 (A0A7R8H481)
  6-phospho-D-gluconate + NADP(+) = D-ribulose 5-phosphate + CO2 + NADPH [RHEA:10116]
